Lysine degradation in Sphingomonas sp. MM-1
Subsystem of Path2Models BMID000000142164, a genome-scale metabolic model of Sphingomonas sp. MM-1. It holds 6 reactions and 18 genes.
The model assigns no subsystems; reactions are grouped by the KEGG pathway of their KEGG reaction, so a group may be only a fragment of its pathway. Arrows are two-way because the pipeline did not curate directions.

- H(+) + NADH(2-) + acetoacetyl-CoA(4-) <-> (S)-3-hydroxybutanoyl-CoA(4-) + NAD(+) in the intracellular. (S)-3-Hydroxybutanoyl-CoA:NAD+ oxidoreductase (EC 1.1.1.157, 1.1.1.211, 1.1.1.35), encoded by G432_01020 or G432_10735 or G432_08900. KEGG R01975.
- H2O + crotonoyl-CoA(4-) <-> (S)-3-hydroxybutanoyl-CoA(4-) in the intracellular. (S)-3-Hydroxybutanoyl-CoA hydro-lyase (EC 4.2.1.-, 4.2.1.116, 4.2.1.17, 4.2.1.55), encoded by G432_04805 or G432_09925 or G432_12775 or G432_12780. KEGG R03026.
- CoA + acetoacetyl-CoA(4-) <-> 2 acetyl-CoA(4-) in the intracellular. Acetyl-CoA:acetyl-CoA C-acetyltransferase (EC 2.3.1.16, 2.3.1.9), encoded by G432_04820 or G432_04855 or G432_07385 or G432_11360 or G432_14485 or G432_16160 or G432_19925 or G432_20865. KEGG R00238.
- 2 H(+) + 2-oxoadipate(2-) + Enzyme N6-(lipoyl)lysine <-> CO(2) + [Dihydrolipoyllysine-residue succinyltransferase] S-glutaryldihydrolipoyllysine in the intracellular. 2-Oxoadipate:lipoamde 2-oxidoreductase(decarboxylating and acceptor-succinylating) (EC 1.2.4.2), encoded by G432_03955. KEGG R01940.
- dihydrolipoylprotein + glutaryl-CoA(5-) <-> CoA + [Dihydrolipoyllysine-residue succinyltransferase] S-glutaryldihydrolipoyllysine in the intracellular. Glutaryl-CoA:dihydrolipoamide S-succinyltransferase (EC 2.3.1.61), encoded by G432_03950. KEGG R02571.
- CO(2) + crotonoyl-CoA(4-) + a reduced electron-transfer flavoprotein <-> Electron-transferring flavoprotein + glutaryl-CoA(5-) in the intracellular. Glutaryl-CoA:(acceptor) 2,3-oxidoreductase (decarboxylating) (EC 1.3.8.6, 1.3.99.7), encoded by G432_05450. KEGG R02488.